Ubiquinone and other terpenoid-quinone biosynthesis - Macrococcus sp. IME1552
KEGG pathway macr00130
Organism: Macrococcus sp. IME1552 (Prokaryotes > Bacteria > Bacilli > Macrococcus)
Derived from the reference map by orthology, which does not show that the pathway is active here.
Class: Metabolism > Metabolism of cofactors and vitamins

Ubiquinone (UQ), also called coenzyme Q, and plastoquinone (PQ) are electron carriers in oxidative phosphorylation and photosynthesis, respectively. The quinoid nucleus of ubiquinone is derived from the shikimate pathway; 4-hydroxybenzoate is directly formed from chorismate in bacteria, while it can be formed from either chorismate or tyrosine in yeast. The following biosynthesis of terpenoid moiety involves reactions of prenylation, decarboxylation, and three hydroxylations alternating with three methylations. The order of these reactions are somewhat different between bacteria and yeast. Phylloquinone (vitamin K1), menaquinone (vitamin K2), and tocopherol (vitamin E) are fat-soluble vitamins. Phylloquinone is a compound present in all photosynthetic plants serving as a cofactor for photosystem I-mediated electron transport. Menaquinone is an obligatory component of the electron-transfer pathway in bacteria.

Menaquinone biosynthesis, chorismate (+ polyprenyl-PP) => menaquinol (module M00116, complete in this genome)
(1) Chorismate <=> Isochorismate (R01717, EC 5.4.4.2). Catalysed by menaquinone-specific isochorismate synthase: BHM04_01215.
(2) Isochorismate => 2-Succinyl-5-enolpyruvyl-6-hydroxy-3-cyclohexene-1-carboxylate. Isochorismate + 2-Oxoglutarate <=> 2-Succinyl-5-enolpyruvyl-6-hydroxy-3-cyclohexene-1-carboxylate + CO2 (R08165, EC 2.2.1.9). Catalysed by 2-succinyl-5-enolpyruvyl-6-hydroxy-3-cyclohexene-1-carboxylate synthase: BHM04_01220.
(3) 2-Succinyl-5-enolpyruvyl-6-hydroxy-3-cyclohexene-1-carboxylate => (1R,6R)-6-Hydroxy-2-succinylcyclohexa-2,4-diene-1-carboxylate. 2-Succinyl-5-enolpyruvyl-6-hydroxy-3-cyclohexene-1-carboxylate <=> (1R,6R)-6-Hydroxy-2-succinylcyclohexa-2,4-diene-1-carboxylate + Pyruvate (R08166, EC 4.2.99.20). Catalysed by 2-succinyl-6-hydroxy-2,4-cyclohexadiene-1-carboxylate synthase: BHM04_01225.
(4) (1R,6R)-6-Hydroxy-2-succinylcyclohexa-2,4-diene-1-carboxylate => 2-Succinylbenzoate. 2-Succinylbenzoate + H2O <=> (1R,6R)-6-Hydroxy-2-succinylcyclohexa-2,4-diene-1-carboxylate (R04031, EC 4.2.1.113). Catalysed by o-succinylbenzoate synthase: BHM04_01240.
(5) 2-Succinylbenzoate => 2-Succinylbenzoyl-CoA. ATP + 2-Succinylbenzoate + CoA <=> AMP + Diphosphate + 2-Succinylbenzoyl-CoA (R04030, EC 6.2.1.26). Catalysed by o-succinylbenzoate---CoA ligase: BHM04_01235.
(6) 2-Succinylbenzoyl-CoA <=> 1,4-Dihydroxy-2-naphthoyl-CoA. 2-Succinylbenzoyl-CoA <=> 1,4-Dihydroxy-2-naphthoyl-CoA + H2O (R07263, EC 4.1.3.36). Catalysed by naphthoate synthase: BHM04_01230.
(7) 1,4-Dihydroxy-2-naphthoyl-CoA => 1,4-Dihydroxy-2-naphthoate. 1,4-Dihydroxy-2-naphthoyl-CoA + H2O <=> 1,4-Dihydroxy-2-naphthoate + CoA (R07262, EC 3.1.2.28). Catalysed by 1,4-dihydroxy-2-naphthoyl-CoA hydrolase: BHM04_06665.
(8) 1,4-Dihydroxy-2-naphthoate + all-trans-Polyprenyl diphosphate => Demethylmenaquinol. all-trans-Polyprenyl diphosphate + 1,4-Dihydroxy-2-naphthoate <=> Demethylmenaquinol + Diphosphate + CO2 (R10757, EC 2.5.1.74). Catalysed by 1,4-dihydroxy-2-naphthoate polyprenyltransferase: BHM04_01210.
(9) Demethylmenaquinol => Menaquinol. Demethylmenaquinol + S-Adenosyl-L-methionine <=> Menaquinol + S-Adenosyl-L-homocysteine (R09736, EC 2.1.1.163). Catalysed by demethylmenaquinone methyltransferase / 2-methoxy-6-polyprenyl-1,4-benzoquinol methylase: BHM04_03490.

Further reactions
2-Methoxy-6-all-trans-polyprenyl-1,4-benzoquinol => 5-Methoxy-2-methyl-3-(all-trans-polyprenyl)benzene-1,4-diol. S-Adenosyl-L-methionine + 2-Methoxy-6-all-trans-polyprenyl-1,4-benzoquinol <=> S-Adenosyl-L-homocysteine + 5-Methoxy-2-methyl-3-(all-trans-polyprenyl)benzene-1,4-diol (R09737, EC 2.1.1.201). Catalysed by demethylmenaquinone methyltransferase / 2-methoxy-6-polyprenyl-1,4-benzoquinol methylase: BHM04_03490.
2-Polyprenyl-6-methoxy-1,4-benzoquinone + S-Adenosyl-L-methionine <=> 2-Polyprenyl-3-methyl-6-methoxy-1,4-benzoquinone + S-Adenosyl-L-homocysteine (R08774). Catalysed by demethylmenaquinone methyltransferase / 2-methoxy-6-polyprenyl-1,4-benzoquinol methylase: BHM04_03490.

Modules complete in this genome
Menaquinone biosynthesis, chorismate (+ polyprenyl-PP) => menaquinol (M00116)
